DIBOA-glucoside biosynthesis

Organism: Ostreococcus lucimarinus
Source: OlucimarinusCyc enzyme list, placed on PMN pathways by enzyme name (computationally predicted pathway/genome database)

Identifier: PWY-6949
Synonyms: DIBOA biosynthesis; DIBOA-Glc biosynthesis
Pathway class: Phytoalexin Biosynthesis
Linked pathways: DIMBOA-glucoside biosynthesis
Expected taxonomic range: Magnoliopsida
Expected taxonomic range: Magnoliopsida
References: PMID 11556781, 10385992, 12620350, 9235894, 18192444, 19577780, 10804466, 12239364

Summary (from the reference record of this pathway):
General Background Benzoxazinoids were identified in the early 1960s as secondary metabolites of the grasses (including the major agricultural crops maize (Zea mays), wheat (Triticum aestivum), and rye (Secale cereale)) that function as natural pesticides and exhibit allelopathic properties [PMID 10804466]. Benzoxazinoids are synthesized in two subfamilies of the Poaceae and sporadically in single species of the dicots [PMID 19577780]. They play an important role in defense against pests such as insects, pathogenic fungi and bacteria. The most common benzoxazinoids are DIBOA and DIMBOA. Since the aglycone benzoxazinoids are autotoxic, they are stored in glucosylated forms that have reduced chemical reactivity [PMID 10804466]. The glucosides are stored in the vacuoles [PMID 12239364]. This allows the plants to store the toxic compounds in anticipation of pathogen attacks, prompting the suggestion to name these compounds "phytoanticipins". About This Pathway The synthesis of benzoxazinoids starts with the cleavage of indole-3-glycerol phosphate (an intermediate in tryptophan biosynthesis) to form indole. Indole is a volatile compound and can be used, in conjunction with several terpenoids, to form cocktails of volatile products that are used in parasitic defense [PMID 11556781]. However, indole can be directed to the pathway described here, where is it converted into benzoxazinoids by a series of cytochrome P450-dependent monooxygenases. In successive reactions catalyzed by Bx2, Bx3, Bx4 and Bx5 four oxygen atoms are introduced into the indole moiety, producing DIBOA, whichis glucosylated by the enzymes Bx8 and Bx9, forming DIBOA-β-D-glucoside. DIBOA is the main benzoxazinoid in barley. Some plants, like maize, continue by modifying DIBOA-β-D-glucoside into DIMBOA-β-D-glucoside. This is described in pathway DIMBOA-glucoside biosynthesis.

Steps:
1. (1S,2R)-1-C-(indol-3-yl)glycerol 3-phosphate => indole + D-glyceraldehyde 3-phosphate (EC 4.1.2.8; RXN0-2381)
   enzyme: indoleglycerol phosphate aldolase, encoded by GENEWISE_EXT.C_CHR_40617, EUGENE.0700010285
2. indole + dioxygen + a reduced [NADPH-hemoprotein reductase] => indolin-2-one + an oxidized [NADPH-hemoprotein reductase] + H2O (EC 1.14.14.153; RXN-6681)
   no enzyme is linked to this step in the database
3. indolin-2-one + dioxygen + a reduced [NADPH-hemoprotein reductase] => 3-hydroxyindolin-2-one + an oxidized [NADPH-hemoprotein reductase] + H2O (EC 1.14.14.157; RXN-6682)
   no enzyme is linked to this step in the database
4. 3-hydroxyindolin-2-one + dioxygen + a reduced [NADPH-hemoprotein reductase] => HBOA + an oxidized [NADPH-hemoprotein reductase] + H2O (EC 1.14.14.109; RXN-6683)
   no enzyme is linked to this step in the database
5. HBOA + dioxygen + a reduced [NADPH-hemoprotein reductase] => DIBOA + an oxidized [NADPH-hemoprotein reductase] + H2O + H+ (EC 1.14.14.110; RXN-6684)
   no enzyme is linked to this step in the database
6. UDP-α-D-glucose + DIBOA => DIBOA-β-D-glucoside + UDP (EC 2.4.1.202; RXN-7021)
   no enzyme is linked to this step in the database

Genes (2): GENEWISE_EXT.C_CHR_40617, EUGENE.0700010285
